L-methionine biosynthesis via de novo pathway in Ditibartonella apihabitans

Class: Amino-acid biosynthesis. Proteins placed by automatic annotation (unreviewed entries).

Sub-pathway: L-homocysteine from O-succinyl-L-homoserine
Step 1 of 1. Genes: metZ (BBC0178_003300, A0A1U9M940)
  O-succinyl-L-homoserine + hydrogen sulfide = L-homocysteine + succinate [RHEA:27826]

Sub-pathway: L-homoserine from L-aspartate
Step 1 of 3: aspartate kinase (EC 2.7.2.4). Genes: BBC0178_006320 (A0A1U9M9Z7)
  L-aspartate + ATP = 4-phospho-L-aspartate + ADP [RHEA:23776]
Step 2 of 3: aspartate-semialdehyde dehydrogenase (EC 1.2.1.11). Genes: asd (BBC0178_019340, A0A1U9MDN4)
  L-aspartate 4-semialdehyde + phosphate + NADP(+) = 4-phospho-L-aspartate + NADPH + H(+) [RHEA:24284]

Sub-pathway: L-methionine from L-homocysteine (MetH route)
Step 1 of 1: methionine synthase (EC 2.1.1.13). Genes: BBC0178_017940 (A0A1U9MD69)
  (6S)-5-methyl-5,6,7,8-tetrahydrofolate + L-homocysteine = (6S)-5,6,7,8-tetrahydrofolate + L-methionine [RHEA:11172]

Sub-pathway: O-acetyl-L-homoserine from L-homoserine
Step 1 of 1: homoserine O-acetyltransferase (EC 2.3.1.31). Genes: metXA (BBC0178_022750, A0A1U9MDT3)
  L-homoserine + acetyl-CoA = O-acetyl-L-homoserine + CoA [RHEA:13701]

Not placed at a step:
Other members. Genes: BBC0178_012450 (A0A1U9MBN9)
